# Propanoate metabolism - Streptantibioticus cattleyicolor NRRL 8057 = DSM 46488
KEGG pathway scy00640
Organism: Streptantibioticus cattleyicolor NRRL 8057 = DSM 46488 (Prokaryotes > Bacteria > Actinomycetota > Streptantibioticus)
Derived from the reference map by orthology, which does not show that the pathway is active here.
Class: Metabolism > Carbohydrate metabolism

Propanoyl-CoA metabolism, propanoyl-CoA => succinyl-CoA (module M00741, partly present)
(1) Propanoyl-CoA => (S)-Methylmalonyl-CoA. ATP + Propanoyl-CoA + HCO3- <=> ADP + Orthophosphate + (S)-Methylmalonyl-CoA (R01859, EC 6.4.1.3). Catalysed by propionyl-CoA carboxylase beta subunit: SCATT_00630; acetyl-CoA/propionyl-CoA/long-chain acyl-CoA carboxylase, biotin carboxylase, biotin carboxyl carrier protein: SCATT_38040; acetyl-CoA/propionyl-CoA carboxylase carboxyl transferase subunit: SCATT_p14440; propionyl-CoA/long-chain acyl-CoA carboxylase carboxyl transferase subunit: SCATT_38090; acyl-CoA carboxylase epsilon subunit: SCATT_38080.
(2) (S)-Methylmalonyl-CoA <=> (R)-Methylmalonyl-CoA. (R)-Methylmalonyl-CoA <=> (S)-Methylmalonyl-CoA (R02765, EC 5.1.99.1). Catalysed by methylmalonyl-CoA/ethylmalonyl-CoA epimerase: SCATT_42040.
(3) (R)-Methylmalonyl-CoA <=> Succinyl-CoA (R00833, EC 5.4.99.2). Catalysed by methylmalonyl-CoA mutase, N-terminal domain: SCATT_37520.

Further reactions
  Propanoyl-CoA <=> Propenoyl-CoA. Propanoyl-CoA + Oxygen <=> Propenoyl-CoA + Hydrogen peroxide (R12356, EC 1.3.3.6). Catalysed by acyl-CoA oxidase: SCATT_p05130.
  Propenoyl-CoA <=> 3-Hydroxypropionyl-CoA. 3-Hydroxypropionyl-CoA <=> Propenoyl-CoA + H2O (R03045, EC 4.2.1.17). Catalysed by enoyl-CoA hydratase: SCATT_42520; 3-hydroxyacyl-CoA dehydrogenase / enoyl-CoA hydratase / 3-hydroxybutyryl-CoA epimerase: SCATT_50990.
  3-Oxopropanoate => Acetyl-CoA. 3-Oxopropanoate + CoA + NAD+ <=> Acetyl-CoA + CO2 + NADH + H+ (R00705, EC 1.2.1.18, 1.2.1.27). Catalysed by malonate-semialdehyde dehydrogenase (acetylating) / methylmalonate-semialdehyde dehydrogenase: SCATT_44650.
  3-Oxopropanoate => Acetyl-CoA. 3-Oxopropanoate + CoA + NADP+ <=> Acetyl-CoA + CO2 + NADPH + H+ (R00706, EC 1.2.1.18). Catalysed by malonate-semialdehyde dehydrogenase (acetylating) / methylmalonate-semialdehyde dehydrogenase: SCATT_44650.
  (Z)-But-2-ene-1,2,3-tricarboxylate <=> (2S,3R)-3-Hydroxybutane-1,2,3-tricarboxylate. (2S,3R)-3-Hydroxybutane-1,2,3-tricarboxylate <=> (Z)-But-2-ene-1,2,3-tricarboxylate + H2O (R04425, EC 4.2.1.99). Catalysed by aconitate hydratase A / 2-methylisocitrate dehydratase: SCATT_46620.
  (2S,3R)-3-Hydroxybutane-1,2,3-tricarboxylate <=> Succinate. (2S,3R)-3-Hydroxybutane-1,2,3-tricarboxylate <=> Pyruvate + Succinate (R00409, EC 4.1.3.30). Catalysed by methylisocitrate lyase: SCATT_57280.
  Propanoyl-CoA <=> Propionyladenylate. Propionyladenylate + CoA <=> AMP + Propanoyl-CoA (R00926, EC 6.2.1.1). Catalysed by acetyl-CoA synthetase: SCATT_28630, SCATT_47620.
  Propionyladenylate <=> Propanoate. ATP + Propanoate <=> Diphosphate + Propionyladenylate (R01354, EC 6.2.1.1). Catalysed by acetyl-CoA synthetase: SCATT_28630, SCATT_47620.
  Propanoate <=> Propanoyl-CoA. ATP + Propanoate + CoA <=> ADP + Orthophosphate + Propanoyl-CoA (R00920, EC 6.2.1.13). Catalysed by acetate---CoA ligase (ADP-forming): SCATT_23500.
  Propanoyl phosphate <=> Propanoyl-CoA. Propanoyl-CoA + Orthophosphate <=> Propanoyl phosphate + CoA (R00921, EC 2.3.1.8). Catalysed by phosphate acetyltransferase: SCATT_42320.
  Thiamin diphosphate + 2-Oxobutanoate => 2-(alpha-Hydroxypropyl)thiamine diphosphate. 2-Oxobutanoate + Thiamin diphosphate <=> 2-(alpha-Hydroxypropyl)thiamine diphosphate + CO2 (R10996, EC 1.2.4.4). Catalysed by 2-oxoisovalerate dehydrogenase E1 component subunit alpha: SCATT_30390, SCATT_30510; 2-oxoisovalerate dehydrogenase E1 component subunit beta: SCATT_30380, SCATT_30500.
  2-(alpha-Hydroxypropyl)thiamine diphosphate + Enzyme N6-(lipoyl)lysine <=> Enzyme N6-(S-propyldihydrolipoyl)lysine + Thiamin diphosphate (R10997, EC 1.2.4.4). Catalysed by 2-oxoisovalerate dehydrogenase E1 component subunit alpha: SCATT_30390, SCATT_30510; 2-oxoisovalerate dehydrogenase E1 component subunit beta: SCATT_30380, SCATT_30500.
  Enzyme N6-(S-propyldihydrolipoyl)lysine => Enzyme N6-(dihydrolipoyl)lysine + Propanoyl-CoA. Propanoyl-CoA + Enzyme N6-(dihydrolipoyl)lysine <=> CoA + Enzyme N6-(S-propyldihydrolipoyl)lysine (R10998, EC 2.3.1.168). Catalysed by 2-oxoisovalerate dehydrogenase E2 component (dihydrolipoyl transacylase): SCATT_30370, SCATT_30490.
  Enzyme N6-(dihydrolipoyl)lysine => Enzyme N6-(lipoyl)lysine. Enzyme N6-(dihydrolipoyl)lysine + NAD+ <=> Enzyme N6-(lipoyl)lysine + NADH + H+ (R07618, EC 1.8.1.4). Catalysed by dihydrolipoyl dehydrogenase: SCATT_01230, SCATT_13010.
  Propanoate <=> Propanoyl phosphate. ATP + Propanoate <=> ADP + Propanoyl phosphate (R01353, EC 2.7.2.1). Catalysed by acetate kinase: SCATT_42330.
  beta-Alanine <=> 3-Oxopropanoate. beta-Alanine + 2-Oxoglutarate <=> 3-Oxopropanoate + L-Glutamate (R00908, EC 2.6.1.19). Catalysed by 4-aminobutyrate aminotransferase: SCATT_48370; 4-aminobutyrate aminotransferase / (S)-3-amino-2-methylpropionate transaminase / 5-aminovalerate transaminase: SCATT_44670.
  Acetyl-CoA => Malonyl-CoA. ATP + Acetyl-CoA + HCO3- <=> ADP + Orthophosphate + Malonyl-CoA (R00742, EC 6.4.1.2). Catalysed by acetyl-CoA carboxylase, biotin carboxylase subunit: SCATT_50250; acetyl-CoA carboxylase biotin carboxyl carrier protein: SCATT_50240; acetyl-CoA/propionyl-CoA/long-chain acyl-CoA carboxylase, biotin carboxylase, biotin carboxyl carrier protein: SCATT_38040; acetyl-CoA/propionyl-CoA carboxylase carboxyl transferase subunit: SCATT_p14440.
  (S)-Methylmalonate semialdehyde => Propanoyl-CoA. (S)-Methylmalonate semialdehyde + CoA + NAD+ <=> Propanoyl-CoA + CO2 + NADH + H+ (R00935, EC 1.2.1.27). Catalysed by malonate-semialdehyde dehydrogenase (acetylating) / methylmalonate-semialdehyde dehydrogenase: SCATT_44650.
  Succinate <=> Succinyl-CoA. ATP + Succinate + CoA <=> ADP + Orthophosphate + Succinyl-CoA (R00405, EC 6.2.1.5). Catalysed by succinyl-CoA synthetase alpha subunit: SCATT_36930; succinyl-CoA synthetase beta subunit: SCATT_36920.
